Vesicle trafficking > Golgi-ER retrograde trafficking > vesicle tethering > COG tethering complex > component COG1
Helianthus annuus, MapMan bin assignment (PLAZA 5.0)

Identifier: 22.2.3.1.1
Parent bin: Vesicle trafficking > Golgi-ER retrograde trafficking > vesicle tethering > COG tethering complex

Genes assigned to this bin (2):
- HanXRQChr12g0356901
- HanXRQChr01g0024861
